A KEGG organism pathway
Organism: Fulmarus glacialis (Northern fulmar) (Eukaryotes > Animals > Birds > other Neoaves)
Derived from the reference map by orthology, which does not show that the pathway is active here.

Genes:
  POLR2B (104084171): DNA-directed RNA polymerase II subunit RPB2 [K03010; EC 2.7.7.6]
  POLR2J (104073518): DNA-directed RNA polymerase II subunit RPB11-a [K03008]
  POLR2D (104084006): DNA-directed RNA polymerase II subunit RPB4 [K03012]
  POLR2I (104069902): DNA-directed RNA polymerase II subunit RPB9 [K03017]
  POLR2M (104072394): protein GRINL1A [K21987]
  POLR3B (104069635): DNA-directed RNA polymerase III subunit RPC2 [K03021; EC 2.7.7.6]
  POLR3A (104080990): DNA-directed RNA polymerase III subunit RPC1 [K03018; EC 2.7.7.6]
  104081013: DNA-directed RNA polymerases I and III subunit RPAC2-like [K03020]
  POLR1C (104082398): DNA-directed RNA polymerases I and III subunit RPAC1 [K03027]
  POLR3C (104081217): DNA-directed RNA polymerase III subunit RPC3 [K03023]
  POLR3E (104081249): DNA-directed RNA polymerase III subunit RPC5 isoform X1 [K14721]
  POLR3F (104070568): DNA-directed RNA polymerase III subunit RPC6 [K03025]
  POLR3G (104069609): DNA-directed RNA polymerase III subunit RPC7 [K03024]
  POLR3H (104076706): DNA-directed RNA polymerase III subunit RPC8 isoform X1 [K03022]
  CRCP (104082875): DNA-directed RNA polymerase III subunit RPC9 [K25304]
  POLR1B (104069211): DNA-directed RNA polymerase I subunit RPA2 [K03002; EC 2.7.7.6]
  POLR1A (104073093): DNA-directed RNA polymerase I subunit RPA1 [K02999; EC 2.7.7.6]
  POLR1F (104075536): DNA-directed RNA polymerase I subunit RPA43 [K03004]
  POLR1E (104074262): DNA-directed RNA polymerase I subunit RPA49 [K03005]
  POLR2E (104084297): DNA-directed RNA polymerases I, II, and III subunit RPABC1 [K03013]
  POLR2F (104083340): DNA-directed RNA polymerases I, II, and III subunit RPABC2 [K03014]
  POLR2H (104069716): DNA-directed RNA polymerases I, II, and III subunit RPABC3 isoform X1 [K03016]
  POLR2K (104071607): DNA-directed RNA polymerases I, II, and III subunit RPABC4 [K03009]

Name of this pathway: RNA polymerase - Fulmarus glacialis (Northern fulmar)
KEGG pathway fga03020
Class: Genetic Information Processing > Transcription
